Organism: Pseudidiomarina gelatinasegens. Proteins placed by automatic annotation (unreviewed entries).

Sub-pathway: L-glutamate from L-proline
Step 2 of 2: L-glutamate gamma-semialdehyde dehydrogenase (EC 1.2.1.88); proline dehydrogenase (EC 1.5.5.2). Genes: putA (EGC76_05800, A0A451GF58)
  L-glutamate 5-semialdehyde + NAD(+) + H2O = L-glutamate + NADH + 2 H(+) [RHEA:30235]
  L-proline + a quinone = (S)-1-pyrroline-5-carboxylate + a quinol + H(+) [RHEA:23784]

Pathway: L-proline degradation into L-glutamate (amino-acid degradation) in Pseudidiomarina gelatinasegens.
